Organism: Marinobacterium aestuarii. Proteins placed by automatic annotation (unreviewed entries).

Sub-pathway: GMP from guanine
Step 1 of 1: hypoxanthine phosphoribosyltransferase (EC 2.4.2.8); xanthine phosphoribosyltransferase (EC 2.4.2.22). Genes: gpt (A8C75_06270, A0A1A9EW44)
  GMP + diphosphate = guanine + 5-phospho-alpha-D-ribose 1-diphosphate [RHEA:25424]
  IMP + diphosphate = hypoxanthine + 5-phospho-alpha-D-ribose 1-diphosphate [RHEA:17973]
  XMP + diphosphate = xanthine + 5-phospho-alpha-D-ribose 1-diphosphate [RHEA:10800]

Pathway: GMP biosynthesis via salvage pathway (purine metabolism) in Marinobacterium aestuarii.
